One subsystem of EMBL GEMs Desulfomicrobium escambiense DSM 10707, a genome-scale metabolic model of Desulfomicrobium escambiense DSM 10707: 10 reactions and 12 genes.
The model file names no subsystems; reactions are grouped by the subsystem or pathway that their identifiers have in BiGG, VMH, KEGG or MetaCyc, so a group may be only a fragment of its pathway.

1. Phosphoribosylpyrophosphate synthetase, EC 2.7.6.1
   ATP + Alpha-D-Ribose 5-phosphate ⇌ AMP + H+ + 5-Phospho-alpha-D-ribose 1-diphosphate  (cytosol)
   Genes: WP_028577663.1

2. ATP phosphoribosyltransferase, EC 2.4.2.17
   ATP + 5-Phospho-alpha-D-ribose 1-diphosphate → Diphosphate + 1-(5-Phosphoribosyl)-ATP  (cytosol)
   Genes: WP_028576340.1

3. Phosphoribosyl-ATP pyrophosphatase, EC 3.6.1.31
   H2O + 1-(5-Phosphoribosyl)-ATP → H+ + Diphosphate + 1-(5-Phosphoribosyl)-AMP  (cytosol)
   Genes: WP_028576341.1

4. Phosphoribosyl-AMP cyclohydrolase, EC 3.5.4.19
   H2O + 1-(5-Phosphoribosyl)-AMP → 1-(5-Phosphoribosyl)-5-[(5-phosphoribosylamino)methylideneamino]imidazole-4-carboxamide  (cytosol)
   Genes: WP_028576341.1

5. 1-(5-phosphoribosyl)-5-[(5-phosphoribosylamino)methylideneamino)imidazole-4-carboxamide isomerase, EC 5.3.1.16
   1-(5-Phosphoribosyl)-5-[(5-phosphoribosylamino)methylideneamino]imidazole-4-carboxamide ⇌ 5-[(5-phospho-1-deoxyribulos-1-ylamino)methylideneamino]-1-(5-phosphoribosyl)imidazole-4-carboxamide  (cytosol)
   Genes: WP_028576458.1

6. Imidazole-glycerol-3-phosphate synthase, EC 4.1.3.-
   L-Glutamine + 5-[(5-phospho-1-deoxyribulos-1-ylamino)methylideneamino]-1-(5-phosphoribosyl)imidazole-4-carboxamide → 5-Amino-1-(5-Phospho-D-ribosyl)imidazole-4-carboxamide + D-erythro-1-(Imidazol-4-yl)glycerol 3-phosphate + L-Glutamate + H+  (cytosol)
   Genes: WP_028578392.1 or WP_028578393.1 or (WP_028578392.1 and WP_028578393.1)

7. Imidazoleglycerol-phosphate dehydratase, EC 4.2.1.19
   D-erythro-1-(Imidazol-4-yl)glycerol 3-phosphate → H2O + 3-(Imidazol-4-yl)-2-oxopropyl phosphate  (cytosol)
   Genes: WP_028576460.1

8. Histidinol-phosphate transaminase, EC 2.6.1.9
   L-Glutamate + 3-(Imidazol-4-yl)-2-oxopropyl phosphate → 2-Oxoglutarate + L-Histidinol phosphate  (cytosol)
   Genes: WP_028578668.1

9. Histidinol-phosphatase, EC 3.1.3.15
   H2O + L-Histidinol phosphate → L-Histidinol + Phosphate  (cytosol)
   Genes: WP_028576460.1 or WP_043774653.1 or WP_051307006.1 or WP_084435517.1

10. Histidinol dehydrogenase, EC 1.1.1.23
   H2O + L-Histidinol + 2 NAD+ → 3 H+ + L-Histidine + 2 NADH  (cytosol)
   Genes: WP_028577012.1

Genes: WP_028576340.1, WP_028577012.1, WP_028576460.1, WP_043774653.1, WP_051307006.1, WP_084435517.1, WP_028578668.1, WP_028578392.1, WP_028578393.1, WP_028576341.1, WP_028576458.1, WP_028577663.1

Subsystem: Histidine metabolism